A KEGG organism pathway
Organism: Thermostichus vulcanus (Prokaryotes > Bacteria > Cyanobacteriota > Thermostichus)
Derived from the reference map by orthology, which does not show that the pathway is active here.

Reaction sequence 1
(1) L-Aspartate => 4-Phospho-L-aspartate. ATP + L-Aspartate <=> ADP + 4-Phospho-L-aspartate (R00480, EC 2.7.2.4). Catalysed by aspartate kinase: NIES2134_117580.
(2) 4-Phospho-L-aspartate => L-Aspartate 4-semialdehyde. L-Aspartate 4-semialdehyde + Orthophosphate + NADP+ <=> 4-Phospho-L-aspartate + NADPH + H+ (R02291, EC 1.2.1.11). Catalysed by aspartate-semialdehyde dehydrogenase: asd (NIES2134_124630).
(3) L-Aspartate 4-semialdehyde => (2S,4S)-4-Hydroxy-2,3,4,5-tetrahydrodipicolinate. L-Aspartate 4-semialdehyde + Pyruvate <=> (2S,4S)-4-Hydroxy-2,3,4,5-tetrahydrodipicolinate + H2O (R10147, EC 4.3.3.7). Catalysed by 4-hydroxy-tetrahydrodipicolinate synthase: dapA (NIES2134_113570).
(4) (2S,4S)-4-Hydroxy-2,3,4,5-tetrahydrodipicolinate => 2,3,4,5-Tetrahydrodipicolinate. 2,3,4,5-Tetrahydrodipicolinate + NAD+ + H2O <=> (2S,4S)-4-Hydroxy-2,3,4,5-tetrahydrodipicolinate + NADH + H+ (R04198, EC 1.17.1.8). Catalysed by 4-hydroxy-tetrahydrodipicolinate reductase: dapB (NIES2134_119140). Alternatively: 2,3,4,5-Tetrahydrodipicolinate + NADP+ + H2O <=> (2S,4S)-4-Hydroxy-2,3,4,5-tetrahydrodipicolinate + NADPH + H+ (R04199, EC 1.17.1.8). Catalysed by 4-hydroxy-tetrahydrodipicolinate reductase: dapB.
(5) 2,3,4,5-Tetrahydrodipicolinate <=> LL-2,6-Diaminoheptanedioate. LL-2,6-Diaminoheptanedioate + 2-Oxoglutarate <=> 2,3,4,5-Tetrahydrodipicolinate + L-Glutamate + H2O (R07613, EC 2.6.1.83). Catalysed by LL-diaminopimelate aminotransferase: NIES2134_102870, NIES2134_122720.
(6) LL-2,6-Diaminoheptanedioate <=> meso-2,6-Diaminoheptanedioate (R02735, EC 5.1.1.7). Catalysed by diaminopimelate epimerase: dapF (NIES2134_122190).
(7) meso-2,6-Diaminoheptanedioate => L-Lysine. meso-2,6-Diaminoheptanedioate <=> L-Lysine + CO2 (R00451, EC 4.1.1.20). Catalysed by diaminopimelate decarboxylase: lysA (NIES2134_116820).

Further reactions
N-Succinyl-2-L-amino-6-oxoheptanedioate <=> N-Succinyl-LL-2,6-diaminoheptanedioate. N-Succinyl-LL-2,6-diaminoheptanedioate + 2-Oxoglutarate <=> N-Succinyl-2-L-amino-6-oxoheptanedioate + L-Glutamate (R04475, EC 2.6.1.17). Catalysed by acetylornithine/N-succinyldiaminopimelate aminotransferase: argD (NIES2134_112250).
meso-2,6-Diaminoheptanedioate => UDP-N-acetylmuramoyl-L-alanyl-gamma-D-glutamyl-meso-2,6-diaminopimelate. ATP + UDP-N-acetylmuramoyl-L-alanyl-D-glutamate + meso-2,6-Diaminoheptanedioate <=> ADP + Orthophosphate + UDP-N-acetylmuramoyl-L-alanyl-gamma-D-glutamyl-meso-2,6-diaminopimelate (R02788, EC 6.3.2.13). Catalysed by UDP-N-acetylmuramoyl-L-alanyl-D-glutamate--2,6-diaminopimelate ligase: murE (NIES2134_113790).
UDP-N-acetylmuramoyl-L-alanyl-gamma-D-glutamyl-meso-2,6-diaminopimelate => UDP-N-acetylmuramoyl-L-alanyl-D-glutamyl-6-carboxy-L-lysyl-D-alanyl-D-alanine. ATP + UDP-N-acetylmuramoyl-L-alanyl-gamma-D-glutamyl-meso-2,6-diaminopimelate + D-Alanyl-D-alanine <=> ADP + Orthophosphate + UDP-N-acetylmuramoyl-L-alanyl-D-glutamyl-6-carboxy-L-lysyl-D-alanyl-D-alanine (R04617, EC 6.3.2.10). Catalysed by UDP-N-acetylmuramoyl-tripeptide--D-alanyl-D-alanine ligase: murF (NIES2134_114690).
L-Homoserine <=> L-Aspartate 4-semialdehyde. L-Homoserine + NAD+ <=> L-Aspartate 4-semialdehyde + NADH + H+ (R01773, EC 1.1.1.3). Catalysed by homoserine dehydrogenase: thrA (NIES2134_100980).
L-Homoserine <=> L-Aspartate 4-semialdehyde. L-Homoserine + NADP+ <=> L-Aspartate 4-semialdehyde + NADPH + H+ (R01775, EC 1.1.1.3). Catalysed by homoserine dehydrogenase: thrA.

Name of this pathway: Lysine biosynthesis - Thermostichus vulcanus
KEGG pathway tvn00300
Class: Metabolism > Amino acid metabolism

Modules complete in this genome
Lysine biosynthesis, DAP aminotransferase pathway, aspartate => lysine (M00527)
